Pathway: O-Antigen nucleotide sugar biosynthesis - Limnobacter profundi
KEGG pathway limn00541
Organism: Limnobacter profundi (Prokaryotes > Bacteria > Betaproteobacteria > Limnobacter)
Projected from a reference pathway through KEGG orthologs, so not all of it need apply to this organism.
Class: Metabolism > Glycan biosynthesis and metabolism

ADP-LDmanHep biosynthesis, sedoheptulose-7P => ADP-LDmanHep (module M00064, complete in this genome)
1) Sedoheptulose 7-phosphate <=> D-glycero-beta-D-manno-Heptose 7-phosphate (R05645, EC 5.3.1.28). Catalysed by D-sedoheptulose 7-phosphate isomerase: HKT17_14660.
2) D-glycero-beta-D-manno-Heptose 7-phosphate => D-glycero-beta-D-manno-Heptose 1,7-bisphosphate. ATP + D-glycero-beta-D-manno-Heptose 7-phosphate <=> ADP + D-glycero-beta-D-manno-Heptose 1,7-bisphosphate (R05646, EC 2.7.1.167). Catalysed by D-glycero-beta-D-manno-heptose-7-phosphate kinase: rfaE1 (HKT17_11085).
3) D-glycero-beta-D-manno-Heptose 1,7-bisphosphate => D-glycero-beta-D-manno-Heptose 1-phosphate. D-glycero-beta-D-manno-Heptose 1,7-bisphosphate + H2O <=> D-glycero-beta-D-manno-Heptose 1-phosphate + Orthophosphate (R05647, EC 3.1.3.82). Catalysed by D-glycero-D-manno-heptose 1,7-bisphosphate phosphatase: gmhB (HKT17_11705).
4) D-glycero-beta-D-manno-Heptose 1-phosphate => ADP-D-glycero-beta-D-manno-heptose. ATP + D-glycero-beta-D-manno-Heptose 1-phosphate <=> Diphosphate + ADP-D-glycero-beta-D-manno-heptose (R05644, EC 2.7.7.70). Catalysed by D-glycero-beta-D-manno-heptose 1-phosphate adenylyltransferase: rfaE2 (HKT17_03370).
5) ADP-D-glycero-beta-D-manno-heptose <=> ADP-L-glycero-beta-D-manno-heptose (R05176, EC 5.1.3.20). Catalysed by ADP-L-glycero-D-manno-heptose 6-epimerase: rfaD (HKT17_11080).

CMP-KDO biosynthesis, ribulose-5P => CMP-KDO (module M00063, complete in this genome)
1) D-Ribulose 5-phosphate <=> D-Arabinose 5-phosphate. D-Arabinose 5-phosphate <=> D-Ribulose 5-phosphate (R01530, EC 5.3.1.13). Catalysed by arabinose-5-phosphate isomerase: HKT17_13660.
2) D-Arabinose 5-phosphate => 3-Deoxy-D-manno-octulosonate 8-phosphate. 3-Deoxy-D-manno-octulosonate 8-phosphate + Orthophosphate <=> Phosphoenolpyruvate + D-Arabinose 5-phosphate + H2O (R03254, EC 2.5.1.55). Catalysed by 2-dehydro-3-deoxyphosphooctonate aldolase (KDO 8-P synthase): kdsA (HKT17_05950).
3) 3-Deoxy-D-manno-octulosonate 8-phosphate => 3-Deoxy-D-manno-octulosonate. 3-Deoxy-D-manno-octulosonate 8-phosphate + H2O <=> 3-Deoxy-D-manno-octulosonate + Orthophosphate (R03350, EC 3.1.3.45). Catalysed by 3-deoxy-D-manno-octulosonate 8-phosphate phosphatase (KDO 8-P phosphatase): HKT17_13665.
4) 3-Deoxy-D-manno-octulosonate => CMP-3-deoxy-D-manno-octulosonate. CTP + 3-Deoxy-D-manno-octulosonate <=> Diphosphate + CMP-3-deoxy-D-manno-octulosonate (R03351, EC 2.7.7.38). Catalysed by 3-deoxy-manno-octulosonate cytidylyltransferase (CMP-KDO synthetase): kdsB (HKT17_10885).

dTDP-L-Rha biosynthesis, Glc-1P => dTDP-L-Rha (module M00793, complete in this genome)
1) D-Glucose 1-phosphate => dTDP-glucose. dTTP + D-Glucose 1-phosphate <=> Diphosphate + dTDP-glucose (R02328, EC 2.7.7.24). Catalysed by glucose-1-phosphate thymidylyltransferase: rfbA (HKT17_13875).
2) dTDP-glucose => dTDP-4-oxo-6-deoxy-D-glucose. dTDP-glucose <=> dTDP-4-oxo-6-deoxy-D-glucose + H2O (R06513, EC 4.2.1.46). Catalysed by dTDP-glucose 4,6-dehydratase: rfbB (HKT17_13845).
3) dTDP-4-oxo-6-deoxy-D-glucose <=> dTDP-4-dehydro-beta-L-rhamnose (R06514, EC 5.1.3.13). Catalysed by dTDP-4-dehydrorhamnose 3,5-epimerase: rfbC (HKT17_13870).
4) dTDP-4-dehydro-beta-L-rhamnose => dTDP-L-rhamnose. dTDP-L-rhamnose + NADP+ <=> dTDP-4-dehydro-beta-L-rhamnose + NADPH + H+ (R02777, EC 1.1.1.133). Catalysed by dTDP-4-dehydrorhamnose reductase: rfbD (HKT17_13840).

GDP-L-Fuc biosynthesis, GDP-Man => GDP-L-Fuc (module M01016, complete in this genome)
1) GDP-mannose => GDP-4-dehydro-6-deoxy-D-mannose. GDP-mannose <=> GDP-4-dehydro-6-deoxy-D-mannose + H2O (R00888, EC 4.2.1.47). Catalysed by GDPmannose 4,6-dehydratase: gmd (HKT17_13905).
2) GDP-4-dehydro-6-deoxy-D-mannose => GDP-L-fucose. GDP-L-fucose + NADP+ <=> GDP-4-dehydro-6-deoxy-D-mannose + NADPH + H+ (R05692, EC 1.1.1.271). Catalysed by GDP-L-fucose synthase: HKT17_13900.

GDP-DDmanHep biosynthesis, sedoheptulose-7P => GDP-DDmanHep (module M01028, partly present)
1) Sedoheptulose 7-phosphate <=> D-glycero-alpha-D-manno-Heptose 7-phosphate (R09769, EC 5.3.1.28). Catalysed by D-sedoheptulose 7-phosphate isomerase: HKT17_14660.
2) D-glycero-alpha-D-manno-Heptose 7-phosphate => D-glycero-alpha-D-manno-Heptose 1,7-bisphosphate. Reaction R09770. No gene is listed for this step.
3) D-glycero-alpha-D-manno-Heptose 1,7-bisphosphate => D-glycero-alpha-D-manno-Heptose 1-phosphate. D-glycero-alpha-D-manno-Heptose 1,7-bisphosphate + H2O <=> D-glycero-alpha-D-manno-Heptose 1-phosphate + Orthophosphate (R09771, EC 3.1.3.83). Catalysed by D-glycero-D-manno-heptose 1,7-bisphosphate phosphatase: gmhB.
4) D-glycero-alpha-D-manno-Heptose 1-phosphate => GDP-D-glycero-alpha-D-manno-heptose. Reaction R09772. No gene is listed for this step.

Further reactions
  UDP-N-acetyl-alpha-D-glucosamine => UDP-2-acetamido-4-dehydro-2,6-dideoxyglucose. UDP-N-acetyl-alpha-D-glucosamine <=> UDP-2-acetamido-4-dehydro-2,6-dideoxyglucose + H2O (R10266, EC 4.2.1.135). Catalysed by UDP-N-acetylglucosamine 4,6-dehydratase: HKT17_14160.
  UDP-glucose => UDP-glucuronate. UDP-glucose + H2O + 2 NAD+ <=> UDP-glucuronate + 2 NADH + 2 H+ (R00286, EC 1.1.1.22). Catalysed by UDPglucose 6-dehydrogenase: HKT17_04510, HKT17_14015, HKT17_14120.
  CDP-4-dehydro-6-deoxy-D-glucose => CDP-4-dehydro-3,6-dideoxy-D-glucose. CDP-4-dehydro-3,6-dideoxy-D-glucose + NAD+ + H2O <=> CDP-4-dehydro-6-deoxy-D-glucose + NADH + H+ (R03391, EC 1.17.1.1). Catalysed by CDP-4-dehydro-6-deoxyglucose reductase, E3: HKT17_09495.
  CDP-4-dehydro-6-deoxy-D-glucose => CDP-4-dehydro-3,6-dideoxy-D-glucose. CDP-4-dehydro-3,6-dideoxy-D-glucose + NADP+ + H2O <=> CDP-4-dehydro-6-deoxy-D-glucose + NADPH + H+ (R03392, EC 1.17.1.1). Catalysed by CDP-4-dehydro-6-deoxyglucose reductase, E3: HKT17_09495.
  D-Mannose 1-phosphate <=> GDP-mannose. GTP + D-Mannose 1-phosphate <=> Diphosphate + GDP-mannose (R00885, EC 2.7.7.13). Catalysed by mannose-1-phosphate guanylyltransferase / mannose-6-phosphate isomerase: HKT17_13895.
  D-Glucose 1-phosphate <=> UDP-glucose. UTP + D-Glucose 1-phosphate <=> Diphosphate + UDP-glucose (R00289, EC 2.7.7.9). Catalysed by UTP--glucose-1-phosphate uridylyltransferase: galU (HKT17_07875).
  N-Acetyl-alpha-D-glucosamine 1-phosphate => UDP-N-acetyl-alpha-D-glucosamine. UTP + N-Acetyl-alpha-D-glucosamine 1-phosphate <=> Diphosphate + UDP-N-acetyl-alpha-D-glucosamine (R00416, EC 2.7.7.23). Catalysed by bifunctional UDP-N-acetylglucosamine pyrophosphorylase / glucosamine-1-phosphate N-acetyltransferase: glmU (HKT17_01680).

Modules complete in this genome
  CMP-KDO biosynthesis, ribulose-5P => CMP-KDO (M00063)
  ADP-LDmanHep biosynthesis, sedoheptulose-7P => ADP-LDmanHep (M00064)
  dTDP-L-Rha biosynthesis, Glc-1P => dTDP-L-Rha (M00793)
  GDP-L-Fuc biosynthesis, GDP-Man => GDP-L-Fuc (M01016)
